AGORA2 Papillibacter cinnamivorans DSM 12816: Arginine and proline metabolism
Organism: Papillibacter cinnamivorans DSM 12816
14 reactions and 17 genes.
Reactions are grouped by the subsystem they have in other AGORA2 strains.

- 5-Deoxyadenosine + H2O => 5-deoxyribose + Adenine in the cytoplasm. 5-deoxyadenosine nuclosidase, no gene assigned.
- N(2)-acetyl-L-ornithine + 2-Oxoglutarate <=> 2-acetamido-5-oxopentanoate + L-glutamate in the cytoplasm. acetylornithine transaminase (EC 2.6.1.11), encoded by B9A13_RS08320 or B9A13_RS11280. MetaNetX MNXR30610.
- ATP + L-glutamate => ADP + L-Glutamate 5-phosphate in the cytoplasm. glutamate 5-kinase (EC 2.7.2.11), encoded by B9A13_RS06135. MetaNetX MNXR32778.
- L-Glutamate 5-phosphate + H+ + NADPH <=> L-Glutamate 5-semialdehyde + NADP+ + phosphate in the cytoplasm. Glutamate-5-semialdehyde dehydrogenase, reversible (EC 1.2.1.41), encoded by B9A13_RS06130. MetaNetX MNXR2454.
- N(2)-acetyl-L-ornithine + L-glutamate <=> N-acetyl-L-glutamate(2-) + Ornithine in the cytoplasm. ornithine transacetylase (EC 2.3.1.35), encoded by B9A13_RS08310. MetaNetX MNXR32051.
- N-acetyl-L-glutamate(2-) + ATP => N-acetyl-L-gamma-glutamyl phosphate(3-) + ADP in the cytoplasm. acetylglutamate kinase (EC 2.7.2.8), encoded by B9A13_RS08315. MetaNetX MNXR382.
- Ornithine => Ammonium + L-proline in the cytoplasm. ornithine cyclodeaminase (EC 4.3.1.12), encoded by B9A13_RS03140. MetaNetX MNXR83536.
- NADP+ + L-proline <=> 1-Pyrroline-5-carboxylate + 2 H+ + NADPH in the cytoplasm. L-ProlineNADP+ 5-oxidoreductase (EC 1.5.1.2), encoded by B9A13_RS12170. MetaNetX MNXR7299.
- NAD+ + L-proline => 1-Pyrroline-5-carboxylate + 2 H+ + NADH in the cytoplasm. L-ProlineNAD+ 5-Oxidoreductase (EC 1.5.1.2, 1.5.99.8), encoded by B9A13_RS12170. Rhea 14108; KEGG R01248; MetaNetX MNXR102303.
- S-Adenosyl-L-methionine + H+ => S-Adenosylmethioninamine + CO2 in the cytoplasm. Adenosylmethionine Decarboxylase (EC 4.1.1.50), encoded by B9A13_RS11375. Rhea 15984; KEGG R00178; MetaNetX MNXR95455.
- L-arginine + H+ => agmatinium(2+) + CO2 in the cytoplasm. arginine decarboxylase (EC 4.1.1.19), encoded by B9A13_RS11370 or B9A13_RS06580. MetaNetX MNXR778.
- agmatinium(2+) + H2O => Putrescine + Urea in the cytoplasm. agmatinase (EC 3.5.3.11), encoded by B9A13_RS11360. MetaNetX MNXR558.
- 2-Oxoglutarate + erythro-4-hydroxy-L-glutamate(1-) => 4-hydroxy-2-oxoglutarate(2-) + L-glutamate in the cytoplasm. L-Erythro-4-Hydroxyglutamate:2-Oxoglutarate Aminotransferase (EC 2.6.1.1), encoded by B9A13_RS04660 or B9A13_RS13415 or B9A13_RS06960 or B9A13_RS09770. MetaNetX MNXR33771.
- 5-Methylthio-5-deoxy-D-ribose 1-phosphate <=> 5-Methylthio-5-deoxy-D-ribulose 1-phosphate in the cytoplasm. 5-Methylthioribose-1-Phosphate Isomerase (EC 5.3.1.23), encoded by B9A13_RS00600. Rhea 19992; KEGG R04420; MetaNetX MNXR101759.

Genes: B9A13_RS08315, B9A13_RS08320, B9A13_RS11280, B9A13_RS11375, B9A13_RS11360, B9A13_RS11370, B9A13_RS06580, B9A13_RS04660, B9A13_RS13415, B9A13_RS06960, B9A13_RS09770, B9A13_RS06130, B9A13_RS06135, B9A13_RS00600, B9A13_RS03140, B9A13_RS08310, B9A13_RS12170